# Pentose phosphate pathway - Kangiella geojedonensis
KEGG pathway kge00030
Organism: Kangiella geojedonensis (Prokaryotes > Bacteria > other Gammaproteobacteria > Kangiella)
Derived from the reference map by orthology, which does not show that the pathway is active here.
Class: Metabolism > Carbohydrate metabolism

[Pentose phosphate pathway (Pentose phosphate cycle) (module M00004, partly present)]
(1) beta-D-Glucose 6-phosphate => D-Glucono-1,5-lactone 6-phosphate. Reaction R02736 or R10907. No gene is listed for this step.
(2) D-Glucono-1,5-lactone 6-phosphate => 6-Phospho-D-gluconate. Reaction R02035. No gene is listed for this step.
(3) 6-Phospho-D-gluconate => D-Ribulose 5-phosphate. Reaction R01528 or R10221. No gene is listed for this step.
(4) D-Ribulose 5-phosphate <=> D-Xylulose 5-phosphate (R01529, EC 5.1.3.1). Catalysed by ribulose-phosphate 3-epimerase: TQ33_0058.
(5) From the product of step 3: D-Ribulose 5-phosphate <=> D-Ribose 5-phosphate. D-Ribose 5-phosphate <=> D-Ribulose 5-phosphate (R01056, EC 5.3.1.6). Catalysed by ribose 5-phosphate isomerase A: TQ33_0118.
(6) D-Ribose 5-phosphate + D-Xylulose 5-phosphate <=> Sedoheptulose 7-phosphate + D-Glyceraldehyde 3-phosphate. Sedoheptulose 7-phosphate + D-Glyceraldehyde 3-phosphate <=> D-Ribose 5-phosphate + D-Xylulose 5-phosphate (R01641, EC 2.2.1.1). Catalysed by transketolase: TQ33_0109.
(7) Sedoheptulose 7-phosphate + D-Glyceraldehyde 3-phosphate <=> D-Erythrose 4-phosphate + D-Fructose 6-phosphate. Reaction R08575. No gene is listed for this step.
(8) D-Erythrose 4-phosphate + D-Xylulose 5-phosphate <=> D-Fructose 6-phosphate + D-Glyceraldehyde 3-phosphate. D-Fructose 6-phosphate + D-Glyceraldehyde 3-phosphate <=> D-Erythrose 4-phosphate + D-Xylulose 5-phosphate (R01067, EC 2.2.1.1). Catalysed by transketolase: TQ33_0109.
(9) D-Fructose 6-phosphate <=> alpha-D-Glucose 6-phosphate. alpha-D-Glucose 6-phosphate <=> D-Fructose 6-phosphate (R13199, EC 5.3.1.9). Catalysed by glucose-6-phosphate isomerase: TQ33_1392.
(10) alpha-D-Glucose 6-phosphate <=> beta-D-Glucose 6-phosphate (R02739, EC 5.3.1.9). Catalysed by glucose-6-phosphate isomerase: TQ33_1392.

[Formaldehyde assimilation, ribulose monophosphate pathway (module M00345, partly present)]
(1) D-Ribulose 5-phosphate + Formaldehyde <=> D-arabino-Hex-3-ulose 6-phosphate. Reaction R05338. No gene is listed for this step.
(2) D-arabino-Hex-3-ulose 6-phosphate <=> D-Fructose 6-phosphate. Reaction R05339. No gene is listed for this step.
(3) D-Fructose 6-phosphate => D-Fructose 1,6-bisphosphate. ATP + D-Fructose 6-phosphate <=> ADP + D-Fructose 1,6-bisphosphate (R00756, EC 2.7.1.11). Catalysed by ATP-dependent phosphofructokinase / diphosphate-dependent phosphofructokinase: TQ33_1787.
(4) D-Fructose 1,6-bisphosphate <=> D-Glyceraldehyde 3-phosphate. D-Fructose 1,6-bisphosphate <=> Glycerone phosphate + D-Glyceraldehyde 3-phosphate (R01068, EC 4.1.2.13). Catalysed by fructose-bisphosphate aldolase, class II: TQ33_0112.

[Further reactions]
- D-Ribose 5-phosphate <=> 5-Phospho-alpha-D-ribose 1-diphosphate. ATP + D-Ribose 5-phosphate <=> AMP + 5-Phospho-alpha-D-ribose 1-diphosphate (R01049, EC 2.7.6.1). Catalysed by ribose-phosphate pyrophosphokinase: TQ33_1761.
- D-Fructose 6-phosphate <=> D-Fructose 1,6-bisphosphate. Diphosphate + D-Fructose 6-phosphate <=> Orthophosphate + D-Fructose 1,6-bisphosphate (R00764, EC 2.7.1.90). Catalysed by ATP-dependent phosphofructokinase / diphosphate-dependent phosphofructokinase: TQ33_1787.
- alpha-D-Glucose 6-phosphate <=> beta-D-Fructose 6-phosphate (R02740, EC 5.3.1.9). Catalysed by glucose-6-phosphate isomerase: TQ33_1392.
- alpha-D-Ribose 1-phosphate <=> D-Ribose 5-phosphate (R01057, EC 5.4.2.2). Catalysed by phosphomannomutase / phosphoglucomutase: TQ33_0374.

[Modules complete in this genome]
- PRPP biosynthesis, ribose-5P => PRPP (M00005)
